Propanoate metabolism - Hathewaya histolytica
KEGG pathway hhw00640
Organism: Hathewaya histolytica (Prokaryotes > Bacteria > Clostridia > Hathewaya)
Genes are placed on KEGG's reference pathway by orthology. The organism may not use every step.
Only part of this genome's gene assignments is listed here.
Class: Metabolism > Carbohydrate metabolism

[Reactions]
  Propanoyl phosphate <=> Propanoyl-CoA. Propanoyl-CoA + Orthophosphate <=> Propanoyl phosphate + CoA (R00921, EC 2.3.1.8). Catalysed by phosphate acetyltransferase: eutD (NCTC503_01527); putative phosphotransacetylase: pduL_1 (NCTC503_00606), pduL_2 (NCTC503_01825).
  2-Oxobutanoate <=> Propanoyl-CoA. 2-Oxobutanoate + CoA <=> Propanoyl-CoA + Formate (R06987, EC 2.3.1.54). Catalysed by formate C-acetyltransferase: pflB (NCTC503_00841).
  Enzyme N6-(dihydrolipoyl)lysine => Enzyme N6-(lipoyl)lysine. Enzyme N6-(dihydrolipoyl)lysine + NAD+ <=> Enzyme N6-(lipoyl)lysine + NADH + H+ (R07618, EC 1.8.1.4). Catalysed by dihydrolipoyl dehydrogenase: lpdA (NCTC503_00419).
  Propanoate <=> Propanoyl phosphate. ATP + Propanoate <=> ADP + Propanoyl phosphate (R01353, EC 2.7.2.1). Catalysed by acetate kinase: ackA (NCTC503_01526).
  Acetyl-CoA => Malonyl-CoA. ATP + Acetyl-CoA + HCO3- <=> ADP + Orthophosphate + Malonyl-CoA (R00742, EC 6.4.1.2). Catalysed by acetyl-CoA carboxylase, biotin carboxylase subunit: accC_2 (NCTC503_02677); acetyl-CoA carboxylase carboxyl transferase subunit alpha: accA (NCTC503_02675); acetyl-CoA carboxylase carboxyl transferase subunit beta: accD (NCTC503_02676); acetyl-CoA carboxylase biotin carboxyl carrier protein: accB_1 (NCTC503_02149), accB_2 (NCTC503_02679).
  Glycerone phosphate => Methylglyoxal. Glycerone phosphate <=> Methylglyoxal + Orthophosphate (R01016, EC 4.2.3.3). Catalysed by methylglyoxal synthase: mgsA (NCTC503_01920).
